Organism: Schrenkiella parvula
Source: MapMan bin assignment (PLAZA 5.0)

Genes assigned to this bin (1):
- Sp6g30630

MapMan bin: Cell wall organisation > sporopollenin > exine wall formation > exine patterning factor (NEF1)
Identifier: 21.8.3.2
Parent bin: Cell wall organisation > sporopollenin > exine wall formation
